Organism: Lotus japonicus
Source: MapMan bin assignment (MapMan store resource 543)

Genes assigned to this bin (3):
- lotjagi1g1v0514500
- lotjagi2g1v0266900
- lotjagi1g1v0212800

MapMan bin: Cell division > cytokinesis > preprophase microtubule organization > TON1-TRM-PP2A (TTP) preprophase band formation complex > component TRM
Identifier: 13.4.1.2.2
Parent bin: Cell division > cytokinesis > preprophase microtubule organization > TON1-TRM-PP2A (TTP) preprophase band formation complex
